Organism: Nocardioides szechwanensis. Proteins placed by automatic annotation (unreviewed entries).

Sub-pathway: isopentenyl diphosphate from 1-deoxy-D-xylulose 5-phosphate
Step 1 of 6: 1-deoxy-D-xylulose-5-phosphate reductoisomerase (EC 1.1.1.267). Genes: dxr (SAMN05192576_0611, A0A1G9V0D9)
  2-C-methyl-D-erythritol 4-phosphate + NADP(+) = 1-deoxy-D-xylulose 5-phosphate + NADPH + H(+) [RHEA:13717]
Step 3 of 6: 4-(cytidine 5'-diphospho)-2-C-methyl-D-erythritol kinase (EC 2.7.1.148). Genes: ispE (SAMN05192576_1715, A0A1G9ZF60)
  4-CDP-2-C-methyl-D-erythritol + ATP = 4-CDP-2-C-methyl-D-erythritol 2-phosphate + ADP + H(+) [RHEA:18437]
Step 4 of 6: 2-C-methyl-D-erythritol 2,4-cyclodiphosphate synthase (EC 4.6.1.12). Genes: ispF (SAMN05192576_2962, A0A1H0F8M8)
  4-CDP-2-C-methyl-D-erythritol 2-phosphate = 2-C-methyl-D-erythritol 2,4-cyclic diphosphate + CMP [RHEA:23864]
Step 5 of 6: (E)-4-hydroxy-3-methylbut-2-enyl-diphosphate synthase (flavodoxin) (EC 1.17.7.3). Genes: ispG (SAMN05192576_0613, A0A1G9V095)
  (2E)-4-hydroxy-3-methylbut-2-enyl diphosphate + oxidized [flavodoxin] + H2O + 2 H(+) = 2-C-methyl-D-erythritol 2,4-cyclic diphosphate + reduced [flavodoxin] [RHEA:43604]
Step 6 of 6: 4-hydroxy-3-methylbut-2-enyl diphosphate reductase (EC 1.17.7.4). Genes: ispH (SAMN05192576_1998, A0A1H0AD30)
  dimethylallyl diphosphate + 2 oxidized [2Fe-2S]-[ferredoxin] + H2O = (2E)-4-hydroxy-3-methylbut-2-enyl diphosphate + 2 reduced [2Fe-2S]-[ferredoxin] + 2 H(+) [RHEA:24825]
  isopentenyl diphosphate + 2 oxidized [2Fe-2S]-[ferredoxin] + H2O = (2E)-4-hydroxy-3-methylbut-2-enyl diphosphate + 2 reduced [2Fe-2S]-[ferredoxin] + 2 H(+) [RHEA:24488]

Pathway: isopentenyl diphosphate biosynthesis via DXP pathway (isoprenoid biosynthesis) in Nocardioides szechwanensis.
